One subsystem of Path2Models BMID000000142228, a genome-scale metabolic model of Gordonia sp. KTR9: 16 reactions and 17 genes.
The model assigns no subsystems; reactions are grouped by the KEGG pathway of their KEGG reaction, so a group may be only a fragment of its pathway. Arrows are two-way because the pipeline did not curate directions.

- ATP + L-aspartate(1-) ⇌ 4-phosphonato-L-aspartic acid(2-) + ADP in the intracellular. ATP:L-aspartate 4-phosphotransferase (EC 2.7.2.4), encoded by KTR9_0387.
- H(+) + 4-phosphonato-L-aspartic acid(2-) + NADPH ⇌ L-aspartate 4-semialdehyde + NADP(+) + phosphate in the intracellular. L-Aspartate-4-semialdehyde:NADP+ oxidoreductase (phosphorylating) (EC 1.2.1.11), encoded by KTR9_0388.
- H(+) + NADH(2-) + L-aspartate 4-semialdehyde ⇌ L-homoserine zwitterion + NAD(+) in the intracellular. L-Homoserine:NAD+ oxidoreductase (EC 1.1.1.3), encoded by KTR9_1848.
- H(+) + L-aspartate 4-semialdehyde + NADPH ⇌ L-homoserine zwitterion + NADP(+) in the intracellular. L-homoserine:NADP+ oxidoreductase (EC 1.1.1.3), encoded by KTR9_1848.
- H(+) + NADPH + (S)-2,3-dihydrodipicolinate ⇌ (S)-2,3,4,5-tetrahydrodipicolinate(2-) + NADP(+) in the intracellular. 2,3,4,5-Tetrahydrodipicolinate:NADP+ oxidoreductase (EC 1.3.1.26), encoded by KTR9_2093 or KTR9_4197.
- H(+) + NADH(2-) + (S)-2,3-dihydrodipicolinate ⇌ (S)-2,3,4,5-tetrahydrodipicolinate(2-) + NAD(+) in the intracellular. 2,3,4,5-Tetrahydrodipicolinate:NAD+ oxidoreductase (EC 1.3.1.26), encoded by KTR9_2093 or KTR9_4197.
- H2O + (S)-2,3,4,5-tetrahydrodipicolinate(2-) + succinyl-CoA(5-) ⇌ CoA + L-2-succinylamino-6-oxoheptanedioate(3-) in the intracellular. Succinyl-CoA:2,3,4,5-tetrahydropyridine-2,6-dicarboxylate N-succinyltransferase (EC 2.3.1.117), encoded by KTR9_3357.
- L-2-succinylamino-6-oxoheptanedioate(3-) + L-glutamate ⇌ N-(3-carboxylatopropionyl)-LL-2,6-diaminopimelate(2-) + 2-oxoglutarate in the intracellular. N-Succinyl-L-2,6-diaminoheptanedioate:2-oxoglutarate amino-transferase (EC 2.6.1.17), encoded by KTR9_1102.
- 2-oxoglutarate + L-2-aminoadipate ⇌ 2-oxoadipate(2-) + L-glutamate in the intracellular. L-2-aminoadipate:2-oxoglutarate aminotransferase (EC 2.6.1.39), encoded by KTR9_4009.
- succinate(2-) + (2S,6S)-2,6-diaminopimelic acid dizwitterion ⇌ N-(3-carboxylatopropionyl)-LL-2,6-diaminopimelate(2-) + H2O in the intracellular. N-Succinyl-LL-2,6-diaminoheptanedioate amidohydrolase (EC 3.5.1.18), encoded by KTR9_3355.
- pyruvate + L-aspartate 4-semialdehyde ⇌ H(+) + H2O + (4S)-4-hydroxy-2,3,4,5-tetrahydro-(2S)-dipicolinate in the intracellular. L-aspartate-4-semialdehyde hydro-lyase [adding pyruvate and cyclizing; (2S,4S)-4-hydroxy-2,3,4,5-tetrahydrodipicolinate-forming] (EC 4.3.3.-, 4.3.3.7), encoded by KTR9_2107.
- H(+) + UDP-N-acetylmuramoyl-L-alanyl-D-glutamyl-6-carboxy-L-lysyl-D-alanyl-D-alanine + ADP + phosphate ⇌ UDP-N-acetylmuramoyl-L-alanyl-D-gamma-glutamyl-meso-2,6-diaminoheptanedioate(4-) + ATP + D-alanyl-D-alanine in the intracellular. UDP-N-acetylmuramoyl-L-alanyl-D-glutamyl-meso-2,6-diaminoheptanedioate:D-alanyl-D-alanine ligase(ADP-forming) (EC 6.3.2.10, 6.3.2.15), encoded by KTR9_0339.
- H(+) + UDP-N-acetylmuramoyl-L-alanyl-D-gamma-glutamyl-meso-2,6-diaminoheptanedioate(4-) + ADP + phosphate ⇌ ATP + meso-2,6-diaminopimelic acid dizwitterion + UDP-N-acetylmuramoyl-L-alanyl-D-glutamate(4-) in the intracellular. UDP-N-acetylmuramoyl-L-alanyl-D-glutamate:(L)-meso-2,6-diaminoheptanedioate gamma-ligase (ADP-forming) (EC 6.3.2.13), encoded by KTR9_3013 or KTR9_4048.
- (2S,6S)-2,6-diaminopimelic acid dizwitterion ⇌ meso-2,6-diaminopimelic acid dizwitterion in the intracellular. LL-2,6-Diaminoheptanedioate 2-epimerase (EC 5.1.1.7), encoded by KTR9_2130.
- H(+) + meso-2,6-diaminopimelic acid dizwitterion ⇌ CO(2) + L-lysinium(1+) in the intracellular. meso-2,6-diaminoheptanedioate carboxy-lyase (L-lysine-forming) (EC 4.1.1.20), encoded by KTR9_1847.
- H2O + but-1-ene-1,2,4-tricarboxylate ⇌ (2R)-homocitrate in the intracellular. 2-Hydroxybutane-1,2,4-tricarboxylate hydro-lyase (EC 4.2.1.114, 4.2.1.36, 4.2.1.79), encoded by KTR9_2319 or KTR9_4710.

Subsystem: Lysine biosynthesis